L-cysteine biosynthesis in Trichoderma guizhouense

Class: Amino-acid biosynthesis. Proteins placed by automatic annotation (unreviewed entries).

Sub-pathway: L-cysteine from L-homocysteine and L-serine
Step 1 of 2: cystathionine beta-synthase (EC 4.2.1.22). Genes: A0O28_0048770 (A0A1T3CDU2)
  L-homocysteine + L-serine = L,L-cystathionine + H2O [RHEA:10112]
